Lipopolysaccharide biosynthesis in Luteibacter rhizovicinus DSM 16549

Class: Bacterial outer membrane biogenesis. Proteins placed by automatic annotation (unreviewed entries).

Member: 3-deoxy-8-phosphooctulonate synthase (EC 2.5.1.55). Genes: kdsA (BJI69_00200, A0A0G9HBU8)
  D-arabinose 5-phosphate + phosphoenolpyruvate + H2O = 3-deoxy-alpha-D-manno-2-octulosonate-8-phosphate + phosphate [RHEA:14053]
Member: Kdo2-lipid IVA acyltransferase (EC 2.3.1.241). Genes: lpxL (BJI69_09945, A0A1L3ESZ9)
  an alpha-Kdo-(2->4)-alpha-Kdo-(2->6)-lipid IVA + a fatty acyl-[ACP] = an alpha-Kdo-(2->4)-alpha-Kdo-(2->6)-(acyl)-lipid IVA + holo-[ACP] [RHEA:69396]
